Biosynthesis of enediyne antibiotics - Mycobacterium paragordonae
KEGG pathway mpag01059
Organism: Mycobacterium paragordonae (Prokaryotes > Bacteria > Actinomycetota > Mycobacterium)
Derived from the reference map by orthology, which does not show that the pathway is active here.
Class: Metabolism > Metabolism of terpenoids and polyketides

Enediyne natural products are potent antitumor antibiotics produced by a variety of Actinomycetes. Enediyne has a unique structure consisting of three building blocks: aromatic, sugar and enediyne core. The enediyne core contains two acetylenic groups conjugated to a double bond in a 9- or 10-membered ring, and it is synthesized by an iterative type I polyketide synthase and other tailoring proteins. The 10-membered enediyne such as calicheamicin also contains an allylic trisulfide group, which acts as a trigger for diradical formation. This diagram shows the biosynthesis of C-1027, maduropeptin, neocarzinostatin, kedarcidin and calicheamicin. Some aromatic moieties are synthesized via iterative type I polyketide synthases, and others are derived from chorismate and aromatic amino acids such as tyrosine and azatyrosine. Finally, the aromatic and sugar building blocks are attached to the enediyne core by acyltransferases, condensation enzymes and glucosyltransferases.

Genes:
C0J29_11080: hydrolase [K21159]
C0J29_18535: epoxide hydrolase [K21159]
